EMBL GEMs Altererythrobacter troitsensis JCM 17037: Murein Biosynthesis
Organism: Altererythrobacter troitsensis JCM 17037
12 reactions and 7 genes.
The model file names no subsystems; reactions are grouped by the subsystem or pathway that their identifiers have in BiGG, VMH, KEGG or MetaCyc, so a group may be only a fragment of its pathway.

1. Murein D,D-carboxypeptidase (murein5p3p) (periplasm) (MDDCP5pp), EC 3.4.16.4
   H2O + Two linked disacharide pentapeptide and tripeptide murein units (uncrosslinked, middle of chain) => D-Alanine + Two linked disacharide tetrapeptide and tripeptide murein units (uncrosslinked, middle of chain)  (periplasm)
   Genes: WP_057884338.1 or WP_083495265.1

2. Murein L,D-carboxypeptidase (murein4p3p) (periplasm) (MLDCP2Bpp), EC 3.4.17.13
   H2O + Two linked disacharide tetrapeptide and tripeptide murein units (uncrosslinked, middle of chain) => D-Alanine + Two linked disacharide tripeptide murein units (uncrosslinked, middle of chain)  (periplasm)

3. Murein polymerizing transglycosylase (MPTG)
   2 Undecaprenyl-diphospho-N-acetylmuramoyl-(N-acetylglucosamine)-L-ala-D-glu-meso-2,6-diaminopimeloyl-D-ala-D-ala [cytosol] => 2 H+ [cytosol] + 2 Undecaprenyl diphosphate [cytosol] + Two linked disacharide pentapeptide murein units (uncrosslinked, middle of chain) [periplasm]
   Genes: WP_057882537.1 or WP_057882666.1

4. Murein crosslinking transpeptidase 1A:(A2pm->D-ala) (periplasm) (MCTP1App)
   Two linked disacharide pentapeptide murein units (uncrosslinked, middle of chain) => D-Alanine + Two disacharide linked murein units, pentapeptide crosslinked tetrapeptide (A2pm->D-ala) (middle of chain)  (periplasm)
   Genes: WP_057883885.1 or WP_057884449.1

5. Murein D,D-carboxypeptidase (murein5px4p) (periplasm) (MDDCP1pp), EC 3.4.16.4
   H2O + Two disacharide linked murein units, pentapeptide crosslinked tetrapeptide (A2pm->D-ala) (middle of chain) => D-Alanine + Two disacharide linked murein units, tetrapeptide corsslinked tetrapeptide (A2pm->D-ala) (middle of chain)  (periplasm)
   Genes: WP_057884338.1 or WP_083495265.1

6. Murein crosslinking transpeptidase 1B:(A2pm->A2pm) (periplasm) (MCTP1Bpp)
   Two linked disacharide pentapeptide murein units (uncrosslinked, middle of chain) => D-Alanyl-D-alanine + Two disacharide linked murein units, pentapeptide corsslinked tripeptide (A2pm->A2pm) (middle of chain)  (periplasm)
   Genes: WP_057884449.1

7. Murein D,D-carboxypeptidase (murein5p5p) (periplasm) (MDDCP3pp), EC 3.4.16.4
   H2O + Two linked disacharide pentapeptide murein units (uncrosslinked, middle of chain) => D-Alanine + Two linked disacharide pentapeptide and tetrapeptide murein units (uncrosslinked, middle of chain)  (periplasm)
   Genes: WP_057884338.1 or WP_083495265.1

8. Murein D,D-carboxypeptidase (murein5p4p) (periplasm) (MDDCP4pp), EC 3.4.16.4
   H2O + Two linked disacharide pentapeptide and tetrapeptide murein units (uncrosslinked, middle of chain) => D-Alanine + Two linked disacharide tetrapeptide murein units (uncrosslinked, middle of chain)  (periplasm)
   Genes: WP_057884338.1 or WP_083495265.1

9. Murein L,D-carboxypeptidase (murein4p4p) (periplasm) (MLDCP1Bpp), EC 3.4.17.13
   H2O + Two linked disacharide tetrapeptide murein units (uncrosslinked, middle of chain) => D-Alanine + Two linked disacharide tetrapeptide and tripeptide murein units (uncrosslinked, middle of chain)  (periplasm)

10. Murein polymerizing transglycosylase 2 (three linked units) (MPTG2)
   Undecaprenyl-diphospho-N-acetylmuramoyl-(N-acetylglucosamine)-L-ala-D-glu-meso-2,6-diaminopimeloyl-D-ala-D-ala [cytosol] + Two linked disacharide pentapeptide murein units (uncrosslinked, middle of chain) [periplasm] => H+ [cytosol] + Undecaprenyl diphosphate [cytosol] + Three linked disacharide pentapeptide murein units (uncrosslinked, middle of chain) [periplasm]
   Genes: WP_057884376.1

11. Murein crosslinking transpeptidase 1A:(A2pm->D-ala) (periplasm) (MCTP2App)
   Three linked disacharide pentapeptide murein units (uncrosslinked, middle of chain) => 2 D-Alanine + Three disacharide linked murein units (pentapeptide crosslinked tetrapeptide (A2pm->D-ala) tetrapeptide corsslinked tetrapeptide (A2pm->D-ala)) (middle of chain)  (periplasm)
   Genes: WP_057883885.1 or WP_057884449.1

12. Murein D,D-carboxypeptidase (murein5px4px4p) (periplasm) (MDDCP2pp), EC 3.4.16.4
   H2O + Three disacharide linked murein units (pentapeptide crosslinked tetrapeptide (A2pm->D-ala) tetrapeptide corsslinked tetrapeptide (A2pm->D-ala)) (middle of chain) => D-Alanine + Three disacharide linked murein units (tetrapeptide crosslinked tetrapeptide (A2pm->D-ala) & tetrapeptide corsslinked tetrapeptide (A2pm->D-ala)) (middle of chain)  (periplasm)
   Genes: WP_057884338.1 or WP_083495265.1

Genes: WP_057883885.1, WP_057884449.1, WP_057884338.1, WP_083495265.1, WP_057882537.1, WP_057882666.1, WP_057884376.1